Butanoate metabolism in Roseicitreum antarcticum CGMCC 1 8894
Subsystem of EMBL GEMs Roseicitreum antarcticum CGMCC 1 8894, a genome-scale metabolic model of Roseicitreum antarcticum CGMCC 1 8894. It holds 3 reactions and 4 genes.
The model file names no subsystems; reactions are grouped by the subsystem or pathway that their identifiers have in BiGG, VMH, KEGG or MetaCyc, so a group may be only a fragment of its pathway.

1. R R  butanediol dehydrogenase (BTDD_RR), EC 1.1.1.4
   NAD+ + R R 2 3 Butanediol ⇌ H+ + NADH + R Acetoin  (cytosol)
   Genes: WP_092884652.1

2. Acetoin dehydrogenase (ACTDa)
   NADP+ + R Acetoin → H+ + NADPH + Diacetyl  (cytosol)
   Genes: WP_092891558.1

3. HCO3 equilibration reaction (HCO3E), EC 4.2.1.1
   CO2 + H2O ⇌ H+ + Bicarbonate  (cytosol)
   Genes: WP_092886522.1 or WP_092892822.1 (can also be spontaneous)

Genes: WP_092891558.1, WP_092884652.1, WP_092886522.1, WP_092892822.1